Organism: Rubinisphaera brasiliensis DSM 5305. Proteins placed by automatic annotation (unreviewed entries).

Member: dTDP-4-dehydrorhamnose 3,5-epimerase (EC 5.1.3.13). Genes: Plabr_1602 (F0SSE2)
  dTDP-4-dehydro-6-deoxy-alpha-D-glucose = dTDP-4-dehydro-beta-L-rhamnose [RHEA:16969]
Member: dTDP-4-dehydrorhamnose reductase (EC 1.1.1.133). Genes: Plabr_2479 (F0SP04)
  dTDP-beta-L-rhamnose + NADP(+) = dTDP-4-dehydro-beta-L-rhamnose + NADPH + H(+) [RHEA:21796]

Pathway: dTDP-L-rhamnose biosynthesis (carbohydrate biosynthesis) in Rubinisphaera brasiliensis DSM 5305.
